5-phospho-alpha-D-ribose 1-diphosphate biosynthesis in Rubripirellula tenax

Class: Metabolic intermediate biosynthesis. Proteins placed by automatic annotation (unreviewed entries).

Sub-pathway: 5-phospho-alpha-D-ribose 1-diphosphate from D-ribose 5-phosphate (route I)
Step 1 of 1: ribose-phosphate diphosphokinase (EC 2.7.6.1). Genes: prs (Poly51_07590, A0A5C6FIS1)
  D-ribose 5-phosphate + ATP = 5-phospho-alpha-D-ribose 1-diphosphate + AMP + H(+) [RHEA:15609]
